9601 (GEMsforTrophicLevels): Galactose metabolism
Organism: Pongo abelii
21 reactions and 26 genes.

- ATP + galactose => ADP + alpha-D-galactose-1-phosphate + H+ in the cytosol. HMR_4130 (EC 2.7.1.6), encoded by GALK2 or GALK1.
- glucose-1-phosphate + UDP-galactose <=> alpha-D-galactose-1-phosphate + UDP-glucose in the cytosol. HMR_4131 (EC 2.7.7.12), encoded by ENSPPYG00000019116.
- alpha-D-galactose-1-phosphate + H+ + UTP => PPi + UDP-galactose in the cytosol. HMR_8767 (EC 2.7.7.12), encoded by ENSPPYG00000019116.
- UDP-galactose <=> UDP-glucose in the cytosol. HMR_4128 (EC 5.1.3.2), encoded by ENSPPYG00000001732. PMID 191453, 845161.
- galactose-1-phosphate + UDP-glucose => glucose-1-phosphate + UDP-galactose in the cytosol. HMR_4132 (EC 2.7.7.12), encoded by ENSPPYG00000019116. PMID 10993714.
- glucose-1-phosphate + H+ + UTP => PPi + UDP-glucose in the cytosol. HMR_3944 (EC 2.7.7.9), encoded by UGP2. PMID 223665, 4433565, 4436332, 6318818, 6320876, 8612650.
- H2O + sucrose => fructose + glucose in the extracellular. HMR_4303 (EC 3.2.1.10, 3.2.1.20, 3.2.1.48), encoded by GANC or GAA or SI or ENSPPYG00000018074. PMID 12055199.
- 3-keto-beta-D-galactose + glucose <=> 3-ketolactose + H2O in the extracellular. HMR_4832 (EC 3.2.1.23), encoded by LCT and GLB1L and GLB1. PMID 3109378.
- lactose + NAD+ <=> 3-ketolactose + H+ + NADH in the extracellular. Lactose: (Acceptor) 3-Oxidoreductase (EC 1.1.99.13), no gene assigned.
- ATP + galactose => ADP + galactose-1-phosphate + H+ in the cytosol. HMR_4414 (EC 2.7.1.6), encoded by FAM227B or GALK2 or GALK1. PMID 8908517.
- H2O + lactose => galactose + glucose in the extracellular. HMR_4415 (EC 3.2.1.23, 3.2.1.108), encoded by LCT and GLB1L and GLB1. PMID 6786877.
- galactosylglycerol + H2O => galactose + glycerol in the extracellular. HMR_4416 (EC 3.2.1.22, 3.2.1.23), encoded by GLB1 or GLA. PMID 3569296.
- glucose + UDP-galactose => H+ + lactose + UDP in the Golgi apparatus. HMR_7674 (EC 2.4.1.22), encoded by B4GALT2 or LALBA or B4GALT1.
- ATP + D-tagatose => ADP + D-tagatose-6-phosphate + H+ in the cytosol. Ketohexokinase (EC 2.7.1.3), encoded by KHK.
- CDP + H+ + tagatose-1,6-bisphosphate <=> CTP + D-tagatose-6-phosphate in the cytosol. HMR_4774 (EC 2.7.1.11), encoded by PFKP or PFKM or PFKL. PMID 131802, 1810251, 193556, 2987258, 6091737.
- D-tagatose-6-phosphate + ITP <=> H+ + IDP + tagatose-1,6-bisphosphate in the cytosol. HMR_4775 (EC 2.7.1.11), encoded by PFKP or PFKM or PFKL. PMID 131802, 1810251.
- D-tagatose-6-phosphate <=> DHAP + glyceraldehyde in the cytosol. Fructose-Bisphosphate Aldolase (EC 4.1.2.13), encoded by ALDOA or ALDOC or ALDOB.
- D-Tagatose 1-Phosphate <=> DHAP + glyceraldehyde in the cytosol. D-Tagatose 1-Phosphate D-Glyceraldehyde-3-Phosphate-Lyase (EC 4.1.2.13), encoded by ALDOB. PMID 2996495, 6284103, 6298387.
- H2O + lactose => galactose + glucose in the lysosome. HMR_8764 (EC 3.2.1.108), encoded by LCT.
- galactose + H+ + NADPH <=> galactitol + NADP+ in the cytosol. HMR_8766 (EC 1.1.1.21), encoded by AKR1B1 or AKR1B10.
- ATP + D-tagatose => ADP + H+ + D-Tagatose 1-Phosphate in the cytosol. Ketohexokinase (D-Tagatose) (EC 2.7.1.3), encoded by KHK. PMID 2996495, 6284103, 6298387.